EMBL GEMs Bartonella tribocorum CIP 105476: Glycine and Serine Metabolism
Organism: Bartonella tribocorum CIP 105476
5 reactions and 4 genes.
The model file names no subsystems; reactions are grouped by the subsystem or pathway that their identifiers have in BiGG, VMH, KEGG or MetaCyc, so a group may be only a fragment of its pathway.

1. Glycine hydroxymethyltransferase, reversible, EC 2.1.2.1
   L-Serine + 5,6,7,8-Tetrahydrofolate <-> Glycine + H2O + 5,10-Methylenetetrahydrofolate  (cytosol)
   Genes: WP_012231864.1

2. Phosphoglycerate dehydrogenase, EC 1.1.1.95
   3-Phospho-D-glycerate + NAD+ -> 3-Phosphohydroxypyruvate + H+ + NADH  (cytosol)
   Genes: WP_012232026.1

3. Phosphoserine transaminase, EC 2.6.1.52
   3-Phosphohydroxypyruvate + L-Glutamate -> 2-Oxoglutarate + O-Phospho-L-serine  (cytosol)
   Genes: WP_012231100.1

4. L-serine deaminase, EC 4.3.1.19
   L-Serine -> Ammonium + Pyruvate  (cytosol)
   Genes: WP_012231486.1

5. L-threonine dehydrogenase, EC 1.1.1.103
   NAD+ + L-Threonine -> L-2-Amino-3-oxobutanoate + H+ + NADH  (cytosol)